Organism: Ananas comosus
Source: MapMan bin assignment (PLAZA 5.0)

Genes assigned to this bin (1):
- Aco011248

MapMan bin: Cell cycle organisation > organellar DNA replication > RNA primer removal > plastidial RNA exonuclease
Identifier: 13.5.6.1
Parent bin: Cell cycle organisation > organellar DNA replication > RNA primer removal
